MapMan bin: Vesicle trafficking > post-Golgi trafficking > clathrin coated vesicle (CCV) machinery > CCV accessory factor activities > clathrin assembly protein (AP180)
Species: Brassica rapa
Database: MapMan bin assignment (PLAZA 5.0)
Identifier: 22.3.1.8.1
Parent bin: Vesicle trafficking > post-Golgi trafficking > clathrin coated vesicle (CCV) machinery > CCV accessory factor activities

Genes assigned to this bin (2):
- BraA08t35563Z
- BraA10t42629Z
